Organism: Quercus lobata
Source: MapMan bin assignment (PLAZA 5.0)

Component SF3A1 (1):
LOC115959654

Component SF3A2 (1):
LOC115979894

Component SF3A3 (1):
- ATO (splicing factor-like protein)

MapMan bin: RNA processing > pre-mRNA splicing > U2-type-intron-specific major spliceosome > U2 small nuclear ribonucleoprotein particle (snRNP) > splicing factor 3A complex
Identifier: 16.2.1.2.3
Parent bin: RNA processing > pre-mRNA splicing > U2-type-intron-specific major spliceosome > U2 small nuclear ribonucleoprotein particle (snRNP)
Child terms with annotated genes: RNA processing > pre-mRNA splicing > U2-type-intron-specific major spliceosome > U2 small nuclear ribonucleoprotein particle (snRNP) > splicing factor 3A complex > component SF3A1 (1); RNA processing > pre-mRNA splicing > U2-type-intron-specific major spliceosome > U2 small nuclear ribonucleoprotein particle (snRNP) > splicing factor 3A complex > component SF3A2 (1); RNA processing > pre-mRNA splicing > U2-type-intron-specific major spliceosome > U2 small nuclear ribonucleoprotein particle (snRNP) > splicing factor 3A complex > component SF3A3 (1)
